Organism: Levilactobacillus bambusae. Proteins placed by automatic annotation (unreviewed entries).

Sub-pathway: putrescine from N-carbamoylputrescine (transferase route)
Step 1 of 1: putrescine carbamoyltransferase (EC 2.1.3.6). Genes: ptcA (DCM90_07235, A0A2V1MXX3)
  carbamoyl phosphate + putrescine = N-carbamoylputrescine + phosphate + H(+) [RHEA:21936]

Pathway: putrescine biosynthesis via agmatine pathway (amine and polyamine biosynthesis) in Levilactobacillus bambusae.
